# SNX1
Organism: Homo sapiens

Predicted complexes listed under this subunit:
1. SNX2, SNX1, VPS35, VPS29, SNX5 [hu.MAP]
2. PHLPP1, SNX2, SNX1, SNX6 [Havugimana2012]
3. SNX2, SNX1, PAMR1, SNX32, SNX6, SNX5 [hu.MAP3]
4. SNX2, SNX1, PAMR1, SNX32, KLHL1, SNX6, SNX5 [hu.MAP3]
5. SNX2, VPS26A, SNX1, VPS26B, TBC1D5, VPS35, VPS29, SNX6, SNX5 [hu.MAP2]
6. SNX2, SNX1, HEPACAM, PAMR1, SNX32, C1orf87, KLHL1, SNX6, SNX5 [hu.MAP3]
7. SNX2, VPS26A, SNX1, VPS26B, SNX32, TBC1D5, VPS35, VPS29, SNX6, SNX5 [hu.MAP2]
8. SNX2, VPS26A, SNX1, VPS26B, SNX32, TBC1D5, ANKRD27, VPS35, SNX6, SNX5 [hu.MAP2]
9. SNX2, BMP6, SNX1, HEPACAM, PAMR1, SNX32, C1orf87, IGFBPL1, KLHL1, SNX6, SNX5 [hu.MAP3]
10. SNX2, BMP6, SNX1, HEPACAM, PAMR1, SNX32, C1orf87, IGFBPL1, KLHL5, KLHL1, SNX6, SNX5 [hu.MAP3]
11. SNX2, BMP6, SNX1, HEPACAM, HENMT1, PAMR1, SNX32, C1orf87, IGFBPL1, KLHL1, SNX6, SNX5 [hu.MAP3]
12. SNX2, BMP6, SNX1, HEPACAM, HENMT1, PAMR1, SNX32, C1orf87, IGFBPL1, KLHL5, KLHL1, SNX6, SNX5 [hu.MAP3]
13. SNX2, VPS26A, SNX1, VPS26B, SNX32, UBLCP1, TBC1D5, ANKRD27, VPS35, MTMR10, VPS29, SNX6, SNX5 [hu.MAP2]
14. ARHGEF37, SNX2, BMP6, SNX1, HEPACAM, HENMT1, PAMR1, DNMBP, SNX32, C1orf87, IGFBPL1, ZBTB3, BIN3, KLHL1, SNX6, SNX5 [hu.MAP3]